A KEGG organism pathway
Organism: Pseudomonas tohonis (Prokaryotes > Bacteria > other Gammaproteobacteria > Pseudomonas)
Projected from a reference pathway through KEGG orthologs, so not all of it need apply to this organism.

## Reaction sequence 1 (genes listed for only part of it)
1. D-Glucose 1-phosphate => ADP-glucose. Reaction R00948. No gene is listed for this step.
2. ADP-glucose => Amylose. ADP-glucose + Amylose <=> ADP + Amylose (R02421, EC 2.4.1.21). Catalysed by starch synthase: glgA (TUM18999_32220).
3. Amylose <=> Starch (R02110, EC 2.4.1.18). Catalysed by 1,4-alpha-glucan branching enzyme: glgB (TUM18999_32640).
4. Starch => Maltodextrin. Starch + n H2O <=> (n+1) Maltodextrin (R11261, EC 3.2.1.68). Catalysed by isoamylase: TUM18999_32270.
5. Maltodextrin <=> 1-alpha-D-[(1->4)-alpha-D-Glucosyl](n-1)-alpha-D-glucopyranoside (R01824, EC 5.4.99.15). Catalysed by (1->4)-alpha-D-glucan 1-alpha-D-glucosylmutase: TUM18999_32250.
6. 1-alpha-D-[(1->4)-alpha-D-Glucosyl](n-1)-alpha-D-glucopyranoside => alpha,alpha-Trehalose. 1-alpha-D-[(1->4)-alpha-D-Glucosyl](n-1)-alpha-D-glucopyranoside + H2O <=> alpha,alpha-Trehalose + Maltodextrin (R11256, EC 3.2.1.141). Catalysed by maltooligosyltrehalose trehalohydrolase: TUM18999_32230.

## Reaction sequence 2
1. Starch => D-Glucose 1-phosphate. Starch + Orthophosphate <=> Amylose + D-Glucose 1-phosphate (R02111, EC 2.4.1.1). Catalysed by glycogen phosphorylase: glgP (TUM18999_27110); 4-alpha-glucanotransferase: TUM18999_32240.
2. D-Glucose 1-phosphate <=> D-Glucose 6-phosphate (R08639, EC 5.4.2.2). Catalysed by phosphomannomutase / phosphoglucomutase: TUM18999_02060.

## Further reactions
* D-Glucose 1-phosphate => UDP-glucose. UTP + D-Glucose 1-phosphate <=> Diphosphate + UDP-glucose (R00289, EC 2.7.7.9). Catalysed by UTP--glucose-1-phosphate uridylyltransferase: galU (TUM18999_26580).
* D-Glucose => D-Glucose 6-phosphate. ATP + D-Glucose <=> ADP + D-Glucose 6-phosphate (R00299, EC 2.7.1.2). Catalysed by glucokinase: glk (TUM18999_26670).
* D-Glucose 6-phosphate <=> D-Fructose 6-phosphate (R00771, EC 5.3.1.9). Catalysed by glucose-6-phosphate isomerase: pgi (TUM18999_52550).
* alpha-Maltose 1-phosphate => Amylose. alpha-Maltose 1-phosphate + Amylose(n) <=> Orthophosphate + Amylose(n+2) (R09994, EC 2.4.99.16). Catalysed by starch synthase (maltosyl-transferring): glgE (TUM18999_32660).
* Starch <=> Dextrin + Maltose (R02112, EC 3.2.1.1). Catalysed by maltose alpha-D-glucosyltransferase / alpha-amylase: TUM18999_32650.
* Maltose <=> alpha,alpha-Trehalose (R01557, EC 5.4.99.16). Catalysed by maltose alpha-D-glucosyltransferase / alpha-amylase: TUM18999_32650.
* Maltose => D-Glucose + Amylose. Amylose + n D-Glucose <=> n Maltose (R05196, EC 2.4.1.25). Catalysed by 4-alpha-glucanotransferase: TUM18999_32240.
* Maltodextrin => Maltose. Maltodextrin + H2O <=> Maltose (R11262, EC 3.2.1.1). Catalysed by maltose alpha-D-glucosyltransferase / alpha-amylase: TUM18999_32650.

This pathway is Starch and sucrose metabolism - Pseudomonas tohonis.
KEGG pathway ptw00500
Class: Metabolism > Carbohydrate metabolism
